9597 (GEMsforTrophicLevels): Pyrimidine metabolism
Organism: Pan paniscus
78 reactions and 77 genes.

1. HMR_4030, EC 2.7.4.6
   ADP + CTP <=> ATP + CDP  (mitochondria)
   Genes: LOC100994033 or NME5 or NME3 or NME4 or NME1 or NME6 or NME7
   Evidence: PMID 132087

2. HMR_4670, EC 2.7.4.6
   ADP + dCTP <=> ATP + dCDP  (cytosol)
   Genes: LOC100994033 or NME5 or NME3 or NME4 or NME1 or NME6 or NME7
   Evidence: PMID 11768308, 2546816, 2832402

3. HMR_4512, EC 2.7.4.14
   ADP + dCDP <=> ATP + dCMP  (cytosol)
   Genes: LOC100977684
   Evidence: PMID 10462544, 11912132

4. HMR_4510, EC 3.1.3.5
   dCMP + H2O => deoxycytidine + Pi  (cytosol)
   Genes: NT5M or RBAK or NT5C3A or ACP3 or NT5C1B or NT5C or LOC100987871 or NT5E or NT5C3B or NT5C1A or NT5C2
   Evidence: PMID 11690631, 17405878, 6284244, 7999131

5. HMR_4513, EC 2.7.1.74
   ATP + deoxycytidine => ADP + dCMP + H+  (cytosol)
   Genes: DCK
   Evidence: PMID 12036920, 1657002, 213049, 8399394, 9342341, 9593124

6. HMR_4514, EC 3.5.4.14
   deoxycytidine + H2O => deoxyuridine + NH3  (cytosol)
   Genes: AICDA or CDA

7. HMR_6623, EC 2.7.1.21
   deoxyuridine + dGTP => dGDP + dUMP + H+  (cytosol)
   Genes: TK1
   Evidence: PMID 11812127

8. HMR_4642, EC 3.1.3.-
   dUMP + H2O => deoxyuridine + Pi  (cytosol)
   Genes: NT5M or NT5C

9. HMR_4644, EC 2.1.1.45
   5,10-methylene-THF + dUMP <=> dihydrofolate + dTMP  (cytosol)
   Genes: TYMS
   Evidence: PMID 15375535, 15992031, 34155, 3567221, 8621617

10. HMR_4056, EC 3.1.3.5, 3.1.3.35
   dTMP + H2O => Pi + thymidine  (cytosol)
   Genes: NT5M or RBAK or NT5C3A or ACP3 or NT5C1B or NT5C or LOC100987871 or NT5E or NT5C3B or NT5C1A or NT5C2
   Evidence: PMID 14235544, 15262124, 15990964

11. HMR_4485, EC 2.4.2.1, 2.4.2.4
   2-deoxy-D-ribose-1-phosphate + thymine <=> Pi + thymidine  (cytosol)
   Genes: PNP or ENSPPAG00000037131
   Evidence: PMID 15262124, 15990964

12. HMR_4637, EC 2.7.4.12, 2.7.4.9
   ADP + dTDP <=> ATP + dTMP  (cytosol)
   Genes: DTYMK
   Evidence: PMID 8845311

13. HMR_4675, EC 2.7.4.6
   ATP + dUDP => ADP + dUTP  (mitochondria)
   Genes: LOC100994033 or NME5 or NME3 or NME4 or NME1 or NME6 or NME7
   Evidence: PMID 132087

14. HMR_4643, EC 3.6.1.23, 3.6.1.19
   dUTP + H2O => dUMP + H+ + PPi  (mitochondria)
   Genes: DUT or ITPA
   Evidence: PMID 8631816

15. HMR_6621, EC 1.17.4.1
   dUTP + H2O + oxidized thioredoxin <=> thioredoxin + UTP  (mitochondria)
   Genes: (RRM2B and RRM1 and RRM2 and TXN2) or (RRM2B and RRM1 and RRM2 and TXN)
   Evidence: PMID 6997299, 8483833

16. Ribonucleoside-Diphosphate Reductase, EC 1.17.4.1
   thioredoxin + UTP <=> dUTP + H2O + oxidized thioredoxin  (mitochondria)
   Evidence: PMID 6997299, 8483833

17. HMR_6615, EC 2.7.4.6
   dADP + dTTP <=> dATP + dTDP  (mitochondria)
   Genes: LOC100994033 or NME5 or NME3 or NME4 or NME1 or NME6 or NME7
   Evidence: PMID 3026468

18. HMR_6612, EC 2.7.4.9
   dADP + dTDP <=> dATP + dTMP  (mitochondria)
   Genes: DTYMK
   Evidence: PMID 8024690

19. HMR_4484, EC 3.1.3.5, 3.1.3.35
   dTMP + H2O => Pi + thymidine  (mitochondria)
   Genes: NT5M or RBAK or NT5C3A or ACP3 or NT5C1B or NT5C or LOC100987871 or NT5E or NT5C3B or NT5C1A or NT5C2
   Evidence: PMID 14235544, 15262124, 15990964

20. DTMP Kinase in Mitochondria, EC 2.7.4.12, 2.7.4.13, 2.7.4.9
   ATP + dTMP => ADP + dTDP  (mitochondria)
   Genes: DTYMK
   Evidence: PMID 17403938

21. HMR_6616, EC 2.7.4.6
   dADP + dTTP <=> dATP + dTDP  (nucleus)
   Genes: LOC100994033 or NME5 or NME3 or NME4 or NME1 or NME6 or NME7
   Evidence: PMID 3026468

22. HMR_6613, EC 2.7.4.9
   dADP + dTDP <=> dATP + dTMP  (nucleus)
   Genes: DTYMK
   Evidence: PMID 8024690

23. HMR_3793, EC 2.6.1.40
   2-methyl-3-oxopropanoate + alanine <=> D-3-amino-isobutanoate + pyruvate  (mitochondria)
   Genes: AGXT2
   Evidence: PMID 5773299

24. HMR_3931, EC 1.8.1.9
   H+ + NADPH + oxidized thioredoxin => NADP+ + thioredoxin  (cytosol)
   Genes: TXNRD1 or TXNRD3 or TXNRD2
   Evidence: PMID 10462449, 11060283, 15110392

25. HMR_4008, EC 2.7.4.14, 2.7.4.4
   ADP + UDP <=> ATP + UMP  (cytosol)
   Genes: LOC100977684
   Evidence: PMID 10462544, 11912132, 132087, 7581800, 8867780

26. HMR_3970, EC 3.1.3.5
   H2O + UMP => Pi + uridine  (cytosol)
   Genes: NT5M or NT5C3A or NT5C1B or NT5C or LOC100987871 or NT5E or NT5C3B or NT5C1A or NT5C2

27. HMR_3969, EC 2.7.1.48
   ITP + uridine => H+ + IDP + UMP  (cytosol)
   Genes: UCK2 or UCK1

28. HMR_4579, EC 2.4.2.3
   Pi + uridine <=> ribose-1-phosphate + uracil  (cytosol)
   Genes: UPP1 or LOC100995749
   Evidence: PMID 8339277

29. HMR_4343, EC 2.4.2.9
   PRPP + uracil => PPi + UMP  (cytosol)
   Genes: UPRT

30. HMR_4345, EC 1.3.1.2
   5,6-Dihydrouracil + NADP+ <=> H+ + NADPH + uracil  (cytosol)
   Genes: DPYD
   Evidence: PMID 15450176, 8429016

31. HMR_7744, EC 4.2.1.70
   H2O + pseudouridine-5-phosphate <=> ribose-5-phosphate + uracil  (cytosol)
   Genes: RPUSD4

32. HMR_5299, EC 2.7.1.48
   ATP + uridine => ADP + H+ + UMP  (cytosol)
   Genes: UCK2 or UCKL1 or UCK1
   Evidence: PMID 11306702, 9923963

33. HMR_5352, EC 2.7.1.48
   dUTP + uridine => dUDP + H+ + UMP  (cytosol)
   Genes: UCK2 or UCKL1 or UCK1
   Evidence: PMID 11306702, 11494055, 64250, 9923963

34. HMR_4673, EC 2.7.4.6
   ADP + dUTP <=> ATP + dUDP  (cytosol)
   Genes: LOC100994033 or NME5 or NME3 or NME4 or NME1 or NME6 or NME7
   Evidence: PMID 132087

35. HMR_4034, EC 6.3.5.5
   2 ATP + glutamine + H2O + HCO3- => 2 ADP + carbamoyl-phosphate + glutamate + 2 H+ + Pi  (cytosol)
   Genes: CAD
   Evidence: PMID 2472341, 29209, 8089153

36. HMR_4050, EC 2.1.3.2
   H+ + N-carbamoyl-L-aspartate + Pi <=> aspartate + carbamoyl-phosphate  (cytosol)
   Genes: CAD
   Evidence: PMID 13319326, 29209

37. HMR_4036, EC 4.1.1.23
   H+ + orotidine-5-phosphate => CO2 + UMP  (cytosol)
   Genes: UMPS
   Evidence: PMID 856170, 8631878, 9042911

38. HMR_4059, EC 3.6.1.5, 3.6.1.6
   H2O + UDP => H+ + Pi + UMP  (endoplasmic reticulum)
   Genes: ENTPD8 or ENTPD5 or CANT1 or ENTPD4 or ENTPD6 or ENTPD1 or ENTPD3 or ENTPD2
   Evidence: PMID 10858452

39. HMR_4060, EC 3.6.1.5, 3.6.1.6
   H2O + UDP => H+ + Pi + UMP  (extracellular)
   Genes: ENTPD8 or ENTPD5 or CANT1 or ENTPD4 or ENTPD6 or ENTPD1 or ENTPD3 or ENTPD2
   Evidence: PMID 10858452

40. HMR_4127, EC 3.6.1.8, 3.6.1.9, 3.6.1.45
   H2O + UDP-glucose => glucose-1-phosphate + 2 H+ + UMP  (cytosol)
   Genes: ENPP3 or NUDT14 or ENPP1
   Evidence: PMID 11579996, 11946484, 12429023, 12846830, 1315502, 2822037, 2848456, 3001038, 4403504, 7532398, 7860751, 8001561

41. HMR_4177, EC 3.1.3.5
   CMP + H2O => cytidine + Pi  (cytosol)
   Genes: NT5M or RBAK or NT5C3A or ACP3 or NT5C1B or NT5C or LOC100987871 or NT5E or NT5C3B or NT5C1A or NT5C2
   Evidence: PMID 7479738

42. HMR_4182, EC 2.7.1.-
   cytidine + GTP => CMP + GDP + H+  (cytosol)
   Genes: FGGY or FN3KRP or NOL9 or FAM20B or FN3K

43. HMR_4580, EC 3.5.4.5
   cytidine + H2O => NH3 + uridine  (cytosol)
   Genes: AICDA or APOBEC4 or CDA
   Evidence: PMID 17066440, 17560270, 17640070, 17672864, 18306229

44. HMR_4676, EC 2.7.1.48
   cytidine + dUTP => CMP + dUDP + H+  (cytosol)
   Genes: UCK2 or UCKL1 or UCK1
   Evidence: PMID 11306702, 9923963

45. HMR_4179, EC 3.1.3.5
   CMP + H2O => cytidine + Pi  (extracellular)
   Genes: NT5M or RBAK or NT5C3A or ACP3 or NT5C1B or NT5C or LOC100987871 or NT5E or NT5C3B or NT5C1A or NT5C2
   Evidence: PMID 7479738

46. HMR_4192, EC 3.6.1.5
   CTP + H2O => CDP + H+ + Pi  (extracellular)
   Genes: ENTPD8 or ENTPD1 or ENTPD3
   Evidence: PMID 15652174, 16752921, 17095758

47. HMR_4183, EC 3.6.1.5
   CDP + H2O => CMP + H+ + Pi  (extracellular)
   Genes: ENTPD8 or ENTPD1 or ENTPD3
   Evidence: PMID 15652174, 16752921, 17095758

48. HMR_4210, EC 2.7.1.40
   H+ + PEP + UDP => pyruvate + UTP  (cytosol)
   Genes: ENSPPAG00000028319 or ENSPPAG00000037456 or PKLR or PKM
   Evidence: PMID 1009117, 7154942

49. HMR_6627, EC 2.7.1.40
   dTDP + H+ + PEP <=> dTTP + pyruvate  (cytosol)
   Genes: ENSPPAG00000028319 or ENSPPAG00000037456 or PKLR or PKM
   Evidence: PMID 8967971, 10585400

50. HMR_6614, EC 2.7.4.6
   dADP + dTTP <=> dATP + dTDP  (cytosol)
   Genes: LOC100994033 or NME5 or NME3 or NME4 or NME1 or NME6 or NME7
   Evidence: PMID 3026468

51. HMR_4635, EC 2.7.4.6
   ADP + dTTP <=> ATP + dTDP  (cytosol)
   Genes: LOC100994033 or NME5 or NME3 or NME4 or NME1 or NME6 or NME7
   Evidence: PMID 132087

52. HMR_4006, EC 2.7.4.6
   ADP + UTP <=> ATP + UDP  (cytosol)
   Genes: LOC100994033 or NME5 or NME3 or NME4 or NME1 or NME6 or NME7
   Evidence: PMID 132087

53. HMR_4032, EC 6.3.4.2
   ATP + NH3 + UTP => ADP + CTP + H+ + Pi  (cytosol)
   Genes: CTPS1 or CTPS2
   Evidence: PMID 10064135, 7695960, 8365402, 932036

54. HMR_4028, EC 2.7.4.6
   ADP + CTP <=> ATP + CDP  (cytosol)
   Genes: LOC100994033 or NME5 or NME3 or NME4 or NME1 or NME6 or NME7
   Evidence: PMID 132087

55. HMR_4194, EC 6.3.4.2
   ATP + glutamine + H2O + UTP => ADP + CTP + glutamate + 2 H+ + Pi  (cytosol)
   Genes: CTPS1 or CTPS2
   Evidence: PMID 16820675, 932036

56. HMR_4211, EC 3.6.1.19
   H2O + UTP => H+ + PPi + UMP  (extracellular)
   Genes: ITPA
   Evidence: PMID 15652174, 16752921, 17095758

57. HMR_4346, EC 3.5.2.2
   5,6-Dihydrouracil + H2O => 3-ureidopropionate + H+  (cytosol)
   Genes: DPYSL3 or DPYSL2 or DPYS
   Evidence: PMID 2827580

58. HMR_4470, EC 1.3.1.2
   H+ + NADH + thymine => dihydrothymine + NAD+  (cytosol)
   Genes: DPYD
   Evidence: PMID 1260500, 8615641

59. HMR_4736, EC 3.5.2.2
   dihydrothymine + H2O => 3-ureidoisobutyrate + H+  (cytosol)
   Genes: DPYS
   Evidence: PMID 17065093

60. HMR_4819, EC 3.5.1.6
   3-ureidoisobutyrate + H+ + H2O => CO2 + D-3-amino-isobutanoate + NH3  (cytosol)
   Genes: UPB1
   Evidence: PMID 10542323, 3678231

61. Beta-Ureidopropionase (D-3-Amino-Isobutanoate Forming), EC 3.5.1.6
   3-ureidoisobutyrate + 2 H+ + H2O => CO2 + D-3-amino-isobutanoate + NH4+  (cytosol)
   Genes: UPB1
   Evidence: PMID 11508704, 5773299

62. HMR_4471, EC 1.3.1.2
   H+ + NADH + thymine => dihydrothymine + NAD+  (mitochondria)
   Genes: DPYD
   Evidence: PMID 1260500, 8615641

63. HMR_4472, EC 1.3.1.2
   H+ + NADPH + thymine => dihydrothymine + NADP+  (cytosol)
   Genes: DPYD
   Evidence: PMID 15450176

64. HMR_4577, EC 2.4.2.10
   orotidine-5-phosphate + PPi <=> orotate + PRPP  (cytosol)
   Genes: UMPS
   Evidence: PMID 6338005

65. HMR_4575, EC 1.3.5.2, 1.3.1.14
   (S)-dihydroorotate [cytosol] + ubiquinone [mitochondria] <=> orotate [cytosol] + ubiquinol [mitochondria]
   Genes: DHODH
   Evidence: PMID 184741, 199900, 216313, 2540819, 3733756, 6186531, 7196415, 8925840, 9179295

66. HMR_4608, EC 3.5.2.3
   (S)-dihydroorotate + H2O <=> H+ + N-carbamoyl-L-aspartate  (cytosol)
   Genes: CAD
   Evidence: PMID 2903106, 4831620

67. HMR_4672, EC 3.5.4.13
   dCTP + H2O => dUTP + NH3  (cytosol)

68. DUTP Diphosphatase, EC 3.6.1.-, 3.6.1.23, 3.6.1.9
   dUTP + H2O => dUMP + H+ + PPi  (cytosol)

69. HMR_5415, EC 1.17.4.1
   dADP + H2O + mitooxidized thioredoxin => ADP + mitothioredoxin  (mitochondria)
   Genes: (RRM2B and RRM1 and RRM2 and TXN2) or (RRM2B and RRM1 and RRM2 and TXN)
   Evidence: PMID 5553404, 5671058

70. HMR_5417, EC 1.8.1.9
   H+ + mitooxidized thioredoxin + NADPH => mitothioredoxin + NADP+  (mitochondria)
   Genes: TXNRD1 or TXNRD3 or TXNRD2
   Evidence: PMID 5553404, 5671058

71. HMR_6622, EC 1.17.4.1
   thioredoxin + UTP => dUTP + H2O + oxidized thioredoxin  (nucleus)
   Genes: (RRM2B and RRM1 and RRM2 and TXN2) or (RRM2B and RRM1 and RRM2 and TXN)
   Evidence: PMID 6997299, 8483833

72. HMR_6624, EC 2.7.1.21
   deoxyuridine + dGTP => dGDP + dUMP + H+  (mitochondria)
   Genes: TK2
   Evidence: PMID 11812127

73. HMR_5416, EC 1.17.4.1
   dGDP + H2O + mitooxidized thioredoxin => GDP + mitothioredoxin  (mitochondria)
   Genes: (RRM2B and RRM1 and RRM2 and TXN2) or (RRM2B and RRM1 and RRM2 and TXN)
   Evidence: PMID 5553404, 5671058

74. HMR_8072
   2-deoxy-D-ribose-1-phosphate + H2O => deoxyribose + Pi  (cytosol)

75. HMR_8637
   cytosine + H2O => NH3 + uracil  (cytosol)

76. 2-Deoxyguanosine 5-Triphosphate Pyrophosphohydrolase, EC 3.6.1.19
   H2O + dGTP <=> H+ + PPi + dGMP  (extracellular)
   Genes: ITPA
   Evidence: PMID 15652174, 16752921, 17095758

77. DTTP Nucleotidohydrolase, EC 3.6.1.39
   H2O + dTTP <=> H+ + Pi + dTDP  (extracellular)
   Genes: ENTPD8 or ENTPD1 or ENTPD3
   Evidence: PMID 1320895, 6097526, 6297538

78. DTDP Diphosphohydrolase, EC 3.6.1.5
   H2O + dTDP <=> H+ + Pi + dTMP  (extracellular)
   Genes: ENTPD8 or ENTPD1 or ENTPD3
   Evidence: PMID 15652174, 16752921, 17095758